G2/M DNA replication checkpoint

Organism: Bos taurus
Source: Reactome R-BTA-69478

Inferred computationally, by protein orthology, from the curated human pathway; names of forms and residue numbers follow that pathway's proteins.

Part of: G2/M Checkpoints

Steps (the source gives no order):

Step 1. Wee1-mediated phosphorylation of Cyclin B1:phospho-Cdc2 complexes
Equation: ATP + CCNB1:p-T14,T161-CDK1 => ADP + CCNB1:p-T14,Y15,T161-CDK1
Location: nucleoplasm
Catalyst: WEE1, protein tyrosine kinase activity (EC 2.7.10.2)
Inhibitors (-): p-S-CCNA:p-T161-CDK1
Where:
  CCNB1:p-T14,T161-CDK1 = complex of CCNB1, p-T14,T161-CDK1
  p-T14,T161-CDK1: with O-phospho-L-threonine at 14, O-phospho-L-threonine at 161
  CCNB1:p-T14,Y15,T161-CDK1 = complex of p-T14,Y15,T161-CDK1, CCNB1
  p-T14,Y15,T161-CDK1: with O-phospho-L-threonine at 161, O-phospho-L-threonine at 14, O4'-phospho-L-tyrosine at 15
  p-S-CCNA:p-T161-CDK1 = any of p-S154-CCNA2:p-T161-CDK1, p-S183-CCNA1:p-T161-CDK1
  p-S154-CCNA2:p-T161-CDK1 = complex of phospho-CCNA2, p-T161-CDK1
  phospho-CCNA2: with O-phospho-L-serine at 154
  p-T161-CDK1: with O-phospho-L-threonine at 161
  p-S183-CCNA1:p-T161-CDK1 = complex of p-T161-CDK1, phospho-CCNA1
  phospho-CCNA1: with O-phospho-L-serine at 183
References, PMID: 21900495, 8428596, 1384126, 7743995, 1836978, 20347419
Follows, from another pathway: CAK phosphorylates CDK1 bound to CCNB1 (in Cyclin A/B1/B2 associated events during G2/M transition)
Leads on, in another pathway, to: Translocation of Cyclin B1:phospho-Cdc2 to the cytoplasm (in Cyclin A/B1/B2 associated events during G2/M transition); Dephosphorylation of nuclear Cyclin B1:phospho-Cdc2 (Thr 14, Tyr15) complexes by Cdc25 phosphatases (in Cyclin A/B1/B2 associated events during G2/M transition)

Step 2. Myt-1 mediated phosphorylation of Cyclin B:Cdc2 complexes
Equation: CCNB:CDK1 + ATP => CCNB:p-T14-CDK1 + ADP
Location: cytosol
Catalyst: PKMYT1, protein serine/threonine kinase activity (EC 2.7.11.-)
Where:
  CCNB:CDK1 = complex of CDK1, CCNB
  CCNB = any of CCNB1, CCNB2
  CCNB:p-T14-CDK1 = complex of p-T14-CDK1, CCNB
  p-T14-CDK1: with O-phospho-L-threonine at 14
References, PMID: 9001210, 9268380, 33207203
Follows, from another pathway: Formation of Cyclin B:Cdc2 complexes (in Cyclin A/B1/B2 associated events during G2/M transition)
Leads on, in another pathway, to: Translocation of Cyclin B1:phospho-Cdc2 complexes to the nucleus (in Cyclin A/B1/B2 associated events during G2/M transition)

Members (7): CCNA1, CCNA2, CCNB1, CCNB2, CDK1, PKMYT1, WEE1